1-deoxy-D-xylulose 5-phosphate biosynthesis in [Clostridium] asparagiforme DSM 15981

Class: Metabolic intermediate biosynthesis. Proteins placed by automatic annotation (unreviewed entries).

Sub-pathway: 1-deoxy-D-xylulose 5-phosphate from D-glyceraldehyde 3-phosphate and pyruvate
Step 1 of 1: 1-deoxy-D-xylulose-5-phosphate synthase (EC 2.2.1.7). Genes: dxs (CLOSTASPAR_01921, C0CY45)
  D-glyceraldehyde 3-phosphate + pyruvate + H(+) = 1-deoxy-D-xylulose 5-phosphate + CO2 [RHEA:12605]
